Phosphate and sulfur in Streptomyces olivaceus NRRL B 3009
Subsystem of EMBL GEMs Streptomyces olivaceus NRRL B 3009, a genome-scale metabolic model of Streptomyces olivaceus NRRL B 3009. It holds 7 reactions and 1 gene.
The model file names no subsystems; reactions are grouped by the subsystem or pathway that their identifiers have in BiGG, VMH, KEGG or MetaCyc, so a group may be only a fragment of its pathway.

reaction | equation | compartment | EC | gene rule | PMID
FDMO1: FMN dependent monooxygenase  ethanesulfonate | O2 + Ethanesulfonate + Flavin mononucleotide reduced -> Acetaldehyde + FMN + H+ + H2O + Sulfite | cytosol | - | WP_031047847.1 | -
FDMO_1: FmnRD dependent monooxygenase  methanesulfonate | Methanesulfonate + O2 + Flavin mononucleotide reduced -> Formaldehyde + FMN + H+ + H2O + Sulfite | cytosol | - | WP_031047847.1 | -
FDMO2_1: FMN dependent monooxygenase  butanesulfonate | O2 + Butanesulfonate + Flavin mononucleotide reduced -> Butanal + FMN + H+ + H2O + Sulfite | cytosol | - | WP_031047847.1 | -
FDMO3_1: FMN dependent monooxygenase  hexanesulfonate | O2 + Flavin mononucleotide reduced + Hexanesulfonate -> FMN + H+ + H2O + Sulfite + Hexanal | cytosol | - | WP_031047847.1 | -
FDMO4_1: FMN dependent monooxygenase  taurine | O2 + Taurine + Flavin mononucleotide reduced -> FMN + H+ + H2O + Sulfite + Aminoacetaldehyde | cytosol | - | WP_031047847.1 | -
FDMO5_1: FMN dependent monooxygenase  sulfoacetate | O2 + Flavin mononucleotide reduced + Sulfoacetate -> FMN + Glyoxylate + H+ + H2O + Sulfite | cytosol | - | WP_031047847.1 | -
FDMO6_1: FMN dependent monooxygenase  isethionate | O2 + Flavin mononucleotide reduced + Isethionate -> FMN + Glycolaldehyde + H+ + H2O + Sulfite | cytosol | - | WP_031047847.1 | -